Secondary metabolism > terpenoids > methylerythritol phosphate (MEP) pathway > 1-deoxy-D-xylulose 5-phosphate synthase (DXS)
Selaginella moellendorffii, MapMan bin assignment (PLAZA 5.0)

Identifier: 9.1.2.2
Parent bin: Secondary metabolism > terpenoids > methylerythritol phosphate (MEP) pathway

Genes assigned to this bin (2):
- SMO165G0014
- SMO351G0003
